MapMan bin: RNA processing > mRNA silencing > miRNA pathway
Species: Ananas comosus
Database: MapMan bin assignment (PLAZA 5.0)
Identifier: 16.9.2
Parent bin: RNA processing > mRNA silencing
Child terms with annotated genes: RNA processing > mRNA silencing > miRNA pathway > DCL1-HYL1 miRNA biogenesis complex (5); RNA processing > mRNA silencing > miRNA pathway > pri-miRNA-DCL1 association factor (DAWDLE) (1); RNA processing > mRNA silencing > miRNA pathway > pri-miRNA recruitment factor (STV1) (2); RNA processing > mRNA silencing > miRNA pathway > miRNA nuclear export factor (HASTY) (1); RNA processing > mRNA silencing > miRNA pathway > miRNA nuclease (SDN1) (1); RNA processing > mRNA silencing > miRNA pathway > miRNA recruiting factor (AGO1/AGO10) (3); RNA processing > mRNA silencing > miRNA pathway > AGO1-regulatory protein (SQN) (1); RNA processing > mRNA silencing > miRNA pathway > miRNA uridylation and cytidylation (3)

RNA processing > mRNA silencing > miRNA pathway > DCL1-HYL1 miRNA biogenesis complex (5):
- Aco016650
- Aco012726
- Aco012189
- LOC109715657 (double-stranded RNA-binding protein 8-like)
- Aco008281

RNA processing > mRNA silencing > miRNA pathway > pri-miRNA-DCL1 association factor (DAWDLE) (1):
- LOC109722255 (FHA domain-containing protein DDL-like)

RNA processing > mRNA silencing > miRNA pathway > pri-miRNA recruitment factor (STV1) (2):
LOC109719815 LOC109728383

RNA processing > mRNA silencing > miRNA pathway > miRNA nuclear export factor (HASTY) (1):
- Aco026596

RNA processing > mRNA silencing > miRNA pathway > miRNA nuclease (SDN1) (1):
- Aco024390

RNA processing > mRNA silencing > miRNA pathway > miRNA recruiting factor (AGO1/AGO10) (3):
- Aco009780
- LOC109707422 (protein argonaute 1B-like)
- Aco004236

RNA processing > mRNA silencing > miRNA pathway > AGO1-regulatory protein (SQN) (1):
Aco001283

RNA processing > mRNA silencing > miRNA pathway > miRNA uridylation and cytidylation (3):
Aco000497 Aco017738 LOC109728956
